One subsystem of EMBL GEMs Pseudaminobacter manganicus JH 7, a genome-scale metabolic model of Pseudaminobacter manganicus JH 7: 4 reactions and 4 genes.
The model file names no subsystems; reactions are grouped by the subsystem or pathway that their identifiers have in BiGG, VMH, KEGG or MetaCyc, so a group may be only a fragment of its pathway.

reaction | equation | compartment | EC | gene rule | PMID
Glycine C acetyltransferase  irreversible | L-2-Amino-3-oxobutanoate + CoA -> Acetyl-CoA + Glycine | cytosol | 2.3.1.37 | WP_080919443.1 | -
HSDx | L-Homoserine + NAD+ <-> L-Aspartate 4-semialdehyde + H+ + NADH | cytosol | 1.1.1.3 | WP_080919349.1 | -
L-allo-Threonine Aldolase | L-Allo-threonine -> Acetaldehyde + Glycine | cytosol | 4.1.2.5 | WP_080917810.1 | -
Threonine aldolase | L-Threonine -> Acetaldehyde + Glycine | cytosol | 4.1.2.5 | WP_080917810.1 or WP_080918251.1 | -

Subsystem: Glycine, serine, alanine, and threonine metabolism